Organism: Aegilops tauschii
Source: MapMan bin assignment (PLAZA 5.0)

PLP-dependent serine racemase (1):
AET2Gv20910600

PLP-independent racemase (2):
AET3Gv20414100 AET7Gv20146200

MapMan bin: Amino acid metabolism > amino acid racemization
Identifier: 4.3
Parent bin: Amino acid metabolism
Child terms with annotated genes: Amino acid metabolism > amino acid racemization > PLP-dependent serine racemase (1); Amino acid metabolism > amino acid racemization > PLP-independent amino acid racemase (2)
